Pathway: Pantothenate and CoA biosynthesis - Lentisphaerae bacterium WC36
KEGG pathway lbac00770
Organism: Lentisphaerae bacterium WC36 (Prokaryotes > Bacteria > Lentisphaerota > unclassified Lentisphaerota)
The steps and any description are KEGG's general ones. This genome's genes are matched to them by orthology.
Only part of this genome's gene assignments is listed here.
Class: Metabolism > Metabolism of cofactors and vitamins

Reactions:
  3-Methyl-2-oxobutanoic acid => 2-Dehydropantoate. 5,10-Methylenetetrahydrofolate + 3-Methyl-2-oxobutanoic acid + H2O <=> Tetrahydrofolate + 2-Dehydropantoate (R01226, EC 2.1.2.11). Catalysed by 3-methyl-2-oxobutanoate hydroxymethyltransferase: panB (LJT99_00700).
  Pantetheine 4'-phosphate <=> Dephospho-CoA. ATP + Pantetheine 4'-phosphate <=> Diphosphate + Dephospho-CoA (R03035, EC 2.7.7.3). Catalysed by pantetheine-phosphate adenylyltransferase: coaD (LJT99_13350).
  (R)-Pantoate + beta-Alanine => Pantothenate. ATP + (R)-Pantoate + beta-Alanine <=> AMP + Diphosphate + Pantothenate (R02473, EC 6.3.2.1). Catalysed by pantoate--beta-alanine ligase: panC (LJT99_10435).
  Dephospho-CoA => CoA. ATP + Dephospho-CoA <=> ADP + CoA (R00130, EC 2.7.1.24). Catalysed by dephospho-CoA kinase: coaE (LJT99_06400).
  Pantetheine 4'-phosphate <=> Dephospho-CoA. Dephospho-CoA + H2O <=> Pantetheine 4'-phosphate + AMP (R03036, EC 3.6.1.9). Catalysed by nucleoside triphosphate diphosphatase: mazG (LJT99_15465).
  CoA + Apo-[acyl-carrier protein] => Acyl-carrier protein + Adenosine 3',5'-bisphosphate. CoA + Apo-[acyl-carrier protein] <=> Adenosine 3',5'-bisphosphate + Acyl-carrier protein (R01625, EC 2.7.8.7). Catalysed by holo-[acyl-carrier protein] synthase: acpS (LJT99_06480).
  Pyruvate => (S)-2-Acetolactate. (S)-2-Acetolactate + CO2 <=> 2 Pyruvate (R00226, EC 2.2.1.6). Catalysed by acetolactate synthase I/II/III large subunit: ilvB (LJT99_10475); acetolactate synthase I/III small subunit: ilvN (LJT99_12985).
  (S)-2-Acetolactate => (R)-2,3-Dihydroxy-3-methylbutanoate. (R)-2,3-Dihydroxy-3-methylbutanoate + NADP+ <=> (S)-2-Acetolactate + NADPH + H+ (R04439, EC 1.1.1.86). Catalysed by ketol-acid reductoisomerase: ilvC (LJT99_01160).
  (R)-2,3-Dihydroxy-3-methylbutanoate => 3-Methyl-2-oxobutanoic acid. (R)-2,3-Dihydroxy-3-methylbutanoate <=> 3-Methyl-2-oxobutanoic acid + H2O (R04441, EC 4.2.1.9). Catalysed by dihydroxy-acid dehydratase: ilvD (LJT99_11200).

Modules complete in this genome:
  Valine/isoleucine biosynthesis, pyruvate => valine / 2-oxobutanoate => isoleucine (M00019)
  Pantothenate biosynthesis, valine/L-aspartate => pantothenate (M00119)
  Coenzyme A biosynthesis, pantothenate => CoA (M00120)
